Protoporphyrin-IX biosynthesis in Cognatiyoonia sediminum

Class: Porphyrin-containing compound metabolism. Proteins placed by automatic annotation (unreviewed entries).

Sub-pathway: 5-aminolevulinate from glycine
Step 1 of 1: 5-aminolevulinate synthase (EC 2.3.1.37). Genes: SAMN05444003_0327 (A0A1M5LKE5), SAMN05444003_2406 (A0A1M5QZQ1)
  succinyl-CoA + glycine + H(+) = 5-aminolevulinate + CO2 + CoA [RHEA:12921]

Sub-pathway: coproporphyrinogen-III from 5-aminolevulinate
Step 1 of 4: porphobilinogen synthase (EC 4.2.1.24). Genes: SAMN05444003_0671 (A0A1M5M7W7)
  2 5-aminolevulinate = porphobilinogen + 2 H2O + H(+) [RHEA:24064]
Step 2 of 4: hydroxymethylbilane synthase (EC 2.5.1.61). Genes: hemC (SAMN05444003_1763, A0A1M5PQM0)
  4 porphobilinogen + H2O = hydroxymethylbilane + 4 NH4(+) [RHEA:13185]
Step 4 of 4: uroporphyrinogen decarboxylase (EC 4.1.1.37). Genes: hemE (SAMN05444003_1764, A0A1M5PPA3)
  uroporphyrinogen III + 4 H(+) = coproporphyrinogen III + 4 CO2 [RHEA:19865]

Sub-pathway: protoporphyrin-IX from protoporphyrinogen-IX
Step 1 of 1. Genes: SAMN05444003_2226 (A0A1M5QPG5)
  protoporphyrinogen IX + 3 A = protoporphyrin IX + 3 AH2 [RHEA:62000]
